Pyruvate fermentation to lactate in Limosilactobacillus frumenti DSM 13145

Class: Fermentation. Proteins placed by automatic annotation (unreviewed entries).

Sub-pathway: (S)-lactate from pyruvate
Step 1 of 1: L-lactate dehydrogenase (EC 1.1.1.27). Genes: ldh (FD27_GL000761, A0A0R1P3R2), ldh (FD27_GL001190, A0A0R1P4W3), ldh (FD27_GL000974, A0A0R1PBB7)
  (S)-lactate + NAD(+) = pyruvate + NADH + H(+) [RHEA:23444]
